Organism: Antarcticimicrobium luteum. Proteins placed by automatic annotation (unreviewed entries).

Sub-pathway: menaquinol from 1,4-dihydroxy-2-naphthoate
Step 2 of 2: demethylmenaquinone methyltransferase (EC 2.1.1.163); 2-methoxy-6-polyprenyl-1,4-benzoquinol methylase (EC 2.1.1.201). Genes: ubiE (E1832_07880, A0A4R5VD67)
  a 2-demethylmenaquinol + S-adenosyl-L-methionine = a menaquinol + S-adenosyl-L-homocysteine + H(+) [RHEA:42640]
  a 2-methoxy-6-(all-trans-polyprenyl)benzene-1,4-diol + S-adenosyl-L-methionine = a 5-methoxy-2-methyl-3-(all-trans-polyprenyl)benzene-1,4-diol + S-adenosyl-L-homocysteine + H(+) [RHEA:28286]

Pathway: menaquinone biosynthesis (quinol/quinone metabolism) in Antarcticimicrobium luteum.
